Organism: Massilia forsythiae. Proteins placed by automatic annotation (unreviewed entries).

Sub-pathway: CO(2) and NH(3) from urea (urease route)
Step 1 of 1: urease (EC 3.5.1.5). Genes: ureC (HH212_24060, A0A7Z2W0J7), ureB (HH212_24065, A0A7Z2W1G1), ureA (HH212_24075, A0A7Z2ZUS2)
  urea + 2 H2O + H(+) = hydrogencarbonate + 2 NH4(+) [RHEA:20557]

Pathway: urea degradation (nitrogen metabolism) in Massilia forsythiae.
